EMBL GEMs Janibacter limosus NBRC 16128: Valine, leucine and isoleucine degradation
Organism: Janibacter limosus NBRC 16128
4 reactions and 3 genes.
The model file names no subsystems; reactions are grouped by the subsystem or pathway that their identifiers have in BiGG, VMH, KEGG or MetaCyc, so a group may be only a fragment of its pathway.

1. 3-hydroxyacyl-CoA dehydratase (3-hydroxyisobutyryl-CoA) (mitochondria) (ECOAH12), EC 4.2.1.17
   H2O + 2-Methylprop-2-enoyl-CoA → (S)-3-Hydroxyisobutyryl-CoA  (cytosol)

2. 2 Methylprop 2 enoyl CoA  2 Methylbut 2 enoyl CoA (ECOAH9ir), EC 4.2.1.17
   H2O + Trans-2-Methylbut-2-enoyl-CoA ⇌ (S)-3-Hydroxy-2-methylbutyryl-CoA  (cytosol)
   Genes: WP_068262423.1

3. 3 hydroxyacyl CoA dehydrogenase  2 Methylacetoacetyl CoA (HACD9), EC 1.1.1.35
   NAD+ + (S)-3-Hydroxy-2-methylbutyryl-CoA ⇌ H+ + NADH + 2-Methyl-3-acetoacetyl-CoA  (cytosol)

4. 2-Methylacetyl-CoA thiolase (MACCOAT), EC 2.3.1.9
   CoA + 2-Methyl-3-acetoacetyl-CoA → Acetyl-CoA + Propanoyl-CoA  (cytosol)
   Genes: WP_068263210.1 or WP_068265678.1

Genes: WP_068262423.1, WP_068263210.1, WP_068265678.1